L-phenylalanine biosynthesis in Sphingobacterium paucimobilis HER1398

Class: Amino-acid biosynthesis. Proteins placed by automatic annotation (unreviewed entries).

Sub-pathway: phenylpyruvate from prephenate
Step 1 of 1: prephenate dehydratase (EC 4.2.1.51). Genes: M472_14560 (U2JBE6)
  prephenate + H(+) = 3-phenylpyruvate + CO2 + H2O [RHEA:21648]
